EMBL GEMs Mycoplasma gallinarum DSM 19816: Glycerophospholipid metabolism
Organism: Mycoplasma gallinarum DSM 19816
66 reactions and 7 genes.
The model file names no subsystems; reactions are grouped by the subsystem or pathway that their identifiers have in BiGG, VMH, KEGG or MetaCyc, so a group may be only a fragment of its pathway.

- 2-Acyl-sn-glycero-3-phosphoethanolamine (n-C14:1) + ATP + Tetradecenoate (n-C14:1) -> AMP + Phosphatidylethanolamine (ditetradec-7-enoyl, n-C14:1) + Diphosphate in the cytosol. 2-acyl-glycerophospho-ethanolamine acyltransferase (n-C14:1), no gene assigned.
- 2-Acyl-sn-glycero-3-phosphoethanolamine (n-C18:1) + ATP + Octadecenoate (n-C18:1) -> AMP + Phosphatidylethanolamine (dioctadec-11-enoyl, n-C18:1) + Diphosphate in the cytosol. 2-acyl-glycerophospho-ethanolamine acyltransferase (n-C18:1), no gene assigned.
- 2-Acyl-sn-glycero-3-phosphoglycerol (n-C16:1) + ATP + Hexadecenoate (n-C16:1) -> AMP + Phosphatidylglycerol (dihexadec-9-enoyl, n-C16:1) + Diphosphate in the cytosol. 2-acyl-glycerophospho-glycerol acyltransferase (n-C16:1), no gene assigned.
- 2-Acyl-sn-glycero-3-phosphoglycerol (n-C18:1) + ATP + Octadecenoate (n-C18:1) -> AMP + Phosphatidylglycerol (dioctadec-11-enoyl, n-C18:1) + Diphosphate in the cytosol. 2-acyl-glycerophospho-glycerol acyltransferase (n-C18:1), no gene assigned.
- 1,2-Diacyl-sn-glycerol (dioctadecanoyl, n-C18:0) + ATP -> ADP + H+ + 1,2-dioctadecanoyl-sn-glycerol 3-phosphate in the cytosol. Diacylglycerol kinase (n-C18:0), no gene assigned.
- CTP + H+ + 1,2-dioctadecanoyl-sn-glycerol 3-phosphate -> CDP-1,2-dioctadecanoylglycerol + Diphosphate in the cytosol. CDP-diacylglycerol synthetase (n-C18:0) (EC 2.7.7.41), encoded by WP_027332540.1 or WP_027332725.1.
- CDP-1,2-dioctadecanoylglycerol + Glycerol 3-phosphate -> CMP + H+ + Phosphatidylglycerophosphate (dioctadecanoyl, n-C18:0) in the cytosol. Phosphatidylglycerol synthase (n-C18:0) (EC 2.7.8.5), encoded by WP_036437978.1.
- H2O + Phosphatidylglycerophosphate (dioctadecanoyl, n-C18:0) -> Phosphatidylglycerol (dioctadecanoyl, n-C18:0) + Phosphate in the cytosol. Phosphatidylglycerol phosphate phosphatase (n-C18:0) (EC 3.1.3.27), no gene assigned.
- 2-dodecanoyl-sn-glycerol 3-phosphate + H2O -> Dodecanoate (n-C12:0) + Glycerol 3-phosphate + 2 H+ in the cytosol. Lysophospholipase L2 (2-acylglycerophosphotidate, n-C12:0) (EC 3.1.1.5), no gene assigned.
- 2-Acyl-sn-glycero-3-phosphoethanolamine (n-C12:0) + ATP + Dodecanoate (n-C12:0) -> AMP + Phosphatidylethanolamine (didodecanoyl, n-C12:0) + Diphosphate in the cytosol. 2-acyl-glycerophospho-ethanolamine acyltransferase (n-C12:0), no gene assigned.
- Dodecanoyl-ACP (n-C12:0ACP) + Glycerol 3-phosphate -> 1-dodecanoyl-sn-glycerol 3-phosphate + Acyl carrier protein in the cytosol. Glycerol-3-phosphate acyltransferase (C12:0) (EC 2.3.1.15), encoded by WP_027332535.1.
- 1-dodecanoyl-sn-glycerol 3-phosphate + Dodecanoyl-ACP (n-C12:0ACP) -> Acyl carrier protein + 1,2-didodecanoyl-sn-glycerol 3-phosphate in the cytosol. 1-tetradecanoyl-sn-glycerol 3-phosphate O-acyltransferase (n-C12:0) (EC 2.3.1.51), encoded by WP_027332717.1.
- CTP + H+ + 1,2-didodecanoyl-sn-glycerol 3-phosphate -> CDP-1,2-didodecanoylglycerol + Diphosphate in the cytosol. CDP-diacylglycerol synthetase (n-C12:0) (EC 2.7.7.41), encoded by WP_027332540.1 or WP_027332725.1.
- CDP-1,2-didodecanoylglycerol + Glycerol 3-phosphate -> CMP + H+ + Phosphatidylglycerophosphate (didodecanoyl, n-C12:0) in the cytosol. Phosphatidylglycerol synthase (n-C12:0) (EC 2.7.8.5), encoded by WP_036437978.1.
- Glycerol 3-phosphate + Myristoyl-ACP (n-C14:0ACP) -> 1-tetradecanoyl-sn-glycerol 3-phosphate + Acyl carrier protein in the cytosol. Glycerol-3-phosphate acyltransferase (C14:0) (EC 2.3.1.15), encoded by WP_027332535.1.
- 1-tetradecanoyl-sn-glycerol 3-phosphate + Myristoyl-ACP (n-C14:0ACP) -> Acyl carrier protein + 1,2-ditetradecanoyl-sn-glycerol 3-phosphate in the cytosol. 1-tetradecanoyl-sn-glycerol 3-phosphate O-acyltransferase (n-C14:0) (EC 2.3.1.51), encoded by WP_027332717.1.
- CTP + H+ + 1,2-ditetradecanoyl-sn-glycerol 3-phosphate -> CDP-1,2-ditetradecanoylglycerol + Diphosphate in the cytosol. CDP-diacylglycerol synthetase (n-C14:0) (EC 2.7.7.41), encoded by WP_027332540.1.
- CDP-1,2-ditetradecanoylglycerol + Glycerol 3-phosphate -> CMP + H+ + Phosphatidylglycerophosphate (ditetradecanoyl, n-C14:0) in the cytosol. Phosphatidylglycerol synthase (n-C14:0), encoded by WP_036437978.1.
- Glycerol 3-phosphate + Palmitoyl-ACP (n-C16:0ACP) -> 1-hexadecanoyl-sn-glycerol 3-phosphate + Acyl carrier protein in the cytosol. Glycerol-3-phosphate acyltransferase (C16:0) (EC 2.3.1.15), encoded by WP_027332535.1 or WP_027332642.1.
- 1-hexadecanoyl-sn-glycerol 3-phosphate + Palmitoyl-ACP (n-C16:0ACP) -> Acyl carrier protein + 1,2-dihexadecanoyl-sn-glycerol 3-phosphate in the cytosol. 1-hexadecanoyl-sn-glycerol 3-phosphate O-acyltransferase (n-C16:0) (EC 2.3.1.51), encoded by WP_027332717.1.
- CTP + H+ + 1,2-dihexadecanoyl-sn-glycerol 3-phosphate -> CDP-1,2-dihexadecanoylglycerol + Diphosphate in the cytosol. CDP-diacylglycerol synthetase (n-C16:0) (EC 2.7.7.41), encoded by WP_027332540.1 or WP_027332725.1.
- CDP-1,2-dihexadecanoylglycerol + Glycerol 3-phosphate -> CMP + H+ + Phosphatidylglycerophosphate (dihexadecanoyl, n-C16:0) in the cytosol. Phosphatidylglycerol synthase (n-C16:0) (EC 2.7.8.5), encoded by WP_036437978.1.
- H2O + Phosphatidylglycerophosphate (dihexadecanoyl, n-C16:0) -> Phosphatidylglycerol (dihexadecanoyl, n-C16:0) + Phosphate in the cytosol. Phosphatidylglycerol phosphate phosphatase (n-C16:0) (EC 3.1.3.27), no gene assigned.
- Glycerol 3-phosphate + Cis-hexadec-9-enoyl-[acyl-carrier protein] (n-C16:1) -> 1-hexadec-9-enoyl-sn-glycerol 3-phosphate + Acyl carrier protein in the cytosol. Glycerol-3-phosphate acyltransferase (C16:1) (EC 2.3.1.15), encoded by WP_027332535.1 or WP_027332642.1.
- 1-hexadec-9-enoyl-sn-glycerol 3-phosphate + Cis-hexadec-9-enoyl-[acyl-carrier protein] (n-C16:1) -> Acyl carrier protein + 1,2-dihexadec-9-enoyl-sn-glycerol 3-phosphate in the cytosol. 1-hexadec-7-enoyl-sn-glycerol 3-phosphate O-acyltransferase (n-C16:1) (EC 2.3.1.51), encoded by WP_027332717.1.
- CTP + H+ + 1,2-dihexadec-9-enoyl-sn-glycerol 3-phosphate -> CDP-1,2-dihexadec-9-enoylglycerol + Diphosphate in the cytosol. CDP-diacylglycerol synthetase (n-C16:1) (EC 2.7.7.41), encoded by WP_027332540.1 or WP_027332725.1.
- CDP-1,2-dihexadec-9-enoylglycerol + Glycerol 3-phosphate -> CMP + H+ + Phosphatidylglycerophosphate (dihexadec-9-enoyl, n-C16:1) in the cytosol. Phosphatidylglycerol synthase (n-C16:1) (EC 2.7.8.5), encoded by WP_036437978.1.
- Glycerol 3-phosphate + Octadecanoyl-ACP (n-C18:0ACP) -> 1-octadecanoyl-sn-glycerol 3-phosphate + Acyl carrier protein in the cytosol. Glycerol-3-phosphate acyltransferase (C18:0) (EC 2.3.1.15), encoded by WP_027332535.1 or WP_027332642.1.
- 1-octadecanoyl-sn-glycerol 3-phosphate + Octadecanoyl-ACP (n-C18:0ACP) -> Acyl carrier protein + 1,2-dioctadecanoyl-sn-glycerol 3-phosphate in the cytosol. 1-octadecanoyl-sn-glycerol 3-phosphate O-acyltransferase (n-C18:0) (EC 2.3.1.51), encoded by WP_027332717.1.
- Glycerol 3-phosphate + Cis-octadec-11-enoyl-[acyl-carrier protein] (n-C18:1) -> 1-octadec-11-enoyl-sn-glycerol 3-phosphate + Acyl carrier protein in the cytosol. Glycerol-3-phosphate acyltransferase (C18:1) (EC 2.3.1.15), encoded by WP_027332535.1 or WP_027332642.1.
- 1-octadec-11-enoyl-sn-glycerol 3-phosphate + Cis-octadec-11-enoyl-[acyl-carrier protein] (n-C18:1) -> Acyl carrier protein + 1,2-dioctadec-11-enoyl-sn-glycerol 3-phosphate in the cytosol. 1-octadec-7-enoyl-sn-glycerol 3-phosphate O-acyltransferase (n-C18:1) (EC 2.3.1.51), encoded by WP_027332717.1.
- CTP + H+ + 1,2-dioctadec-11-enoyl-sn-glycerol 3-phosphate -> CDP-1,2-dioctadec-11-enoylglycerol + Diphosphate in the cytosol. CDP-diacylglycerol synthetase (n-C18:1) (EC 2.7.7.41), encoded by WP_027332540.1 or WP_027332725.1.
- CDP-1,2-dioctadec-11-enoylglycerol + Glycerol 3-phosphate -> CMP + H+ + Phosphatidylglycerophosphate (dioctadec-11-enoyl, n-C18:1) in the cytosol. Phosphatidylglycerol synthase (n-C18:1) (EC 2.7.8.5), encoded by WP_036437978.1.
- Glycerol 3-phosphate + NAD+ <-> Dihydroxyacetone phosphate + H+ + NADH in the cytosol. Glycerol-3-phosphate dehydrogenase (NAD) (EC 1.1.1.94), encoded by WP_027332781.1.
- 2-Acyl-sn-glycero-3-phosphoglycerol (n-C14:0) + H2O -> Glycerophosphoglycerol + H+ + Tetradecanoate (n-C14:0) in the cytosol. Lysophospholipase L2 (2-acylglycerophosphoglycerol, n-C14:0), no gene assigned.
- Glycerophosphoglycerol + H2O -> Glycerol + Glycerol 3-phosphate + H+ in the cytosol. Glycerophosphodiester phosphodiesterase (Glycerophosphoglycerol) (EC 3.1.4.46), no gene assigned.
- 2-Acyl-sn-glycero-3-phosphoethanolamine (n-C14:0) + ATP + Tetradecanoate (n-C14:0) -> AMP + Phosphatidylethanolamine (ditetradecanoyl, n-C14:0) + Diphosphate in the cytosol. 2-acyl-glycerophospho-ethanolamine acyltransferase (n-C14:0), no gene assigned.
- 2-Acyl-sn-glycero-3-phosphoglycerol (n-C14:0) + ATP + Tetradecanoate (n-C14:0) -> AMP + Phosphatidylglycerol (ditetradecanoyl, n-C14:0) + Diphosphate in the cytosol. 2-acyl-glycerophospho-glycerol acyltransferase (n-C14:0), no gene assigned.
- 2-Acyl-sn-glycero-3-phosphoglycerol (n-C16:0) + H2O -> Glycerophosphoglycerol + H+ + Hexadecanoate (n-C16:0) in the cytosol. Lysophospholipase L2 (2-acylglycerophosphoglycerol, n-C16:0), no gene assigned.
- 2-Acyl-sn-glycero-3-phosphoethanolamine (n-C16:0) + ATP + Hexadecanoate (n-C16:0) -> AMP + Phosphatidylethanolamine (dihexadecanoyl, n-C16:0) + Diphosphate in the cytosol. 2-acyl-glycerophospho-ethanolamine acyltransferase (n-C16:0) (EC 2.3.1.40), no gene assigned.
- 2-Acyl-sn-glycero-3-phosphoglycerol (n-C18:0) + H2O -> Glycerophosphoglycerol + H+ + Octadecanoate (n-C18:0) in the cytosol. Lysophospholipase L2 (2-acylglycerophosphoglycerol, n-C18:0), no gene assigned.
- 2-Acyl-sn-glycero-3-phosphoethanolamine (n-C18:0) + ATP + Octadecanoate (n-C18:0) -> AMP + Phosphatidylethanolamine (dioctadecanoyl, n-C18:0) + Diphosphate in the cytosol. 2-acyl-glycerophospho-ethanolamine acyltransferase (n-C18:0) (EC 2.3.1.40), no gene assigned.
- H2O + 1,2-dioctadecanoyl-sn-glycerol 3-phosphate -> 1,2-Diacyl-sn-glycerol (dioctadecanoyl, n-C18:0) + Phosphate in the periplasm. Phosphatidate phosphatase (periplasmic, n-C18:0), no gene assigned.
- H2O + Phosphatidylglycerophosphate (didodecanoyl, n-C12:0) -> Phosphatidylglycerol (didodecanoyl, n-C12:0) + Phosphate in the periplasm. Phosphatidylglycerol phosphate phosphatase (periplasm, n-C14:0) (EC 3.1.3.27), no gene assigned.
- 2 Phosphatidylglycerol (didodecanoyl, n-C12:0) <-> Cardiolipin (tetradodecanoyl, n-C12:0) + Glycerol in the periplasm. Cardiolipin synthase (periplasmic, n-C12:0), no gene assigned.
- Cardiolipin (tetradodecanoyl, n-C12:0) + H2O -> H+ + 1,2-didodecanoyl-sn-glycerol 3-phosphate + Phosphatidylglycerol (didodecanoyl, n-C12:0) in the periplasm. Cardiolipin hydrolase (periplasm, n-C12:0), no gene assigned.
- H2O + 1,2-didodecanoyl-sn-glycerol 3-phosphate -> 2-dodecanoyl-sn-glycerol 3-phosphate + Dodecanoate (n-C12:0) in the periplasm. Phospholipase A1 (phosphatidate, n-C12:0) (periplasm) (EC 3.1.1.32), no gene assigned.
- H2O + Phosphatidylglycerophosphate (ditetradecanoyl, n-C14:0) -> Phosphatidylglycerol (ditetradecanoyl, n-C14:0) + Phosphate in the periplasm. Phosphatidylglycerol phosphate phosphatase (periplasm, n-C14:0), no gene assigned.
- H2O + Phosphatidylglycerol (ditetradecanoyl, n-C14:0) -> 2-Acyl-sn-glycero-3-phosphoglycerol (n-C14:0) + H+ + Tetradecanoate (n-C14:0) in the periplasm. Phospholipase A1 (phosphatidylglycerol, n-C14:0) (periplasm), no gene assigned.
- H2O + Phosphatidylglycerophosphate (dihexadec-9-enoyl, n-C16:1) -> Phosphatidylglycerol (dihexadec-9-enoyl, n-C16:1) + Phosphate in the periplasm. Phosphatidylglycerol phosphate phosphatase (periplasm, n-C16:1) (EC 3.1.3.27), no gene assigned.
- H2O + Phosphatidylglycerol (dihexadec-9-enoyl, n-C16:1) -> 2-Acyl-sn-glycero-3-phosphoglycerol (n-C16:1) + H+ + Hexadecenoate (n-C16:1) in the periplasm. Phospholipase A1 (phosphatidylglycerol, n-C16:1) (periplasm), no gene assigned.
- H2O + Phosphatidylglycerol (dihexadec-9-enoyl, n-C16:1) -> 1-Acyl-sn-glycero-3-phosphoglycerol (n-C16:1) + H+ + Hexadecenoate (n-C16:1) in the periplasm. Phospholipase A2 (phosphatidylglycerol, n-C16:1) (periplasm), no gene assigned.
- 1-Acyl-sn-glycero-3-phosphoglycerol (n-C16:1) + H2O -> Glycerophosphoglycerol + H+ + Hexadecenoate (n-C16:1) in the periplasm. Lysophospholipase L1 (2-acylglycerophosphoglycerol, n-C16:1) (periplasm), no gene assigned.
- Glycerophosphoglycerol + H2O -> Glycerol + Glycerol 3-phosphate + H+ in the periplasm. Glycerophosphodiester phosphodiesterase (Glycerophosphoglycerol) (EC 3.1.4.46), no gene assigned.
- H2O + Phosphatidylglycerophosphate (dioctadec-11-enoyl, n-C18:1) -> Phosphatidylglycerol (dioctadec-11-enoyl, n-C18:1) + Phosphate in the periplasm. Phosphatidylglycerol phosphate phosphatase (periplasm, n-C18:1) (EC 3.1.3.27), no gene assigned.
- H2O + Phosphatidylglycerol (dioctadec-11-enoyl, n-C18:1) -> 2-Acyl-sn-glycero-3-phosphoglycerol (n-C18:1) + H+ + Octadecenoate (n-C18:1) in the periplasm. Phospholipase A1 (phosphatidylglycerol, n-C18:1) (periplasm), no gene assigned.
- H2O + Phosphatidylglycerol (dioctadec-11-enoyl, n-C18:1) -> 1-Acyl-sn-glycero-3-phosphoglycerol (n-C18:1) + H+ + Octadecenoate (n-C18:1) in the periplasm. Phospholipase A2 (phosphatidylglycerol, n-C18:1) (periplasm), no gene assigned.
- 1-Acyl-sn-glycero-3-phosphoglycerol (n-C18:1) + H2O -> Glycerophosphoglycerol + H+ + Octadecenoate (n-C18:1) in the periplasm. Lysophospholipase L1 (2-acylglycerophosphoglycerol, n-C18:1) (periplasm), no gene assigned.
- H2O + Phosphatidylethanolamine (didodecanoyl, n-C12:0) -> 2-Acyl-sn-glycero-3-phosphoethanolamine (n-C12:0) + Dodecanoate (n-C12:0) + H+ in the periplasm. Phospholipase A1 (phosphatidylethanolamine, n-C12:0) (periplasm), no gene assigned.
- H2O + Phosphatidylethanolamine (ditetradecanoyl, n-C14:0) -> 2-Acyl-sn-glycero-3-phosphoethanolamine (n-C14:0) + H+ + Tetradecanoate (n-C14:0) in the periplasm. Phospholipase A1 (phosphatidylethanolamine, n-C14:0) (periplasm), no gene assigned.
- H2O + Phosphatidylethanolamine (ditetradec-7-enoyl, n-C14:1) -> 2-Acyl-sn-glycero-3-phosphoethanolamine (n-C14:1) + H+ + Tetradecenoate (n-C14:1) in the periplasm. Phospholipase A1 (phosphatidylethanolamine, n-C14:1) (periplasm), no gene assigned.
- H2O + Phosphatidylethanolamine (dihexadecanoyl, n-C16:0) -> 2-Acyl-sn-glycero-3-phosphoethanolamine (n-C16:0) + H+ + Hexadecanoate (n-C16:0) in the periplasm. Phospholipase A1 (phosphatidylethanolamine, n-C16:0) (periplasm) (EC 3.1.1.32), no gene assigned.
- H2O + Phosphatidylethanolamine (dioctadecanoyl, n-C18:0) -> 2-Acyl-sn-glycero-3-phosphoethanolamine (n-C18:0) + H+ + Octadecanoate (n-C18:0) in the periplasm. Phospholipase A1 (phosphatidylethanolamine, n-C18:0) (periplasm) (EC 3.1.1.32), no gene assigned.
- H2O + Phosphatidylethanolamine (dioctadec-11-enoyl, n-C18:1) -> 2-Acyl-sn-glycero-3-phosphoethanolamine (n-C18:1) + H+ + Octadecenoate (n-C18:1) in the periplasm. Phospholipase A1 (phosphatidylethanolamine, n-C18:1) (periplasm), no gene assigned.
- H2O + Phosphatidylglycerol (dihexadecanoyl, n-C16:0) -> 2-Acyl-sn-glycero-3-phosphoglycerol (n-C16:0) + H+ + Hexadecanoate (n-C16:0) in the periplasm. Phospholipase A1 (phosphatidylglycerol, n-C16:0) (periplasm), no gene assigned.
- H2O + Phosphatidylglycerol (dioctadecanoyl, n-C18:0) -> 2-Acyl-sn-glycero-3-phosphoglycerol (n-C18:0) + H+ + Octadecanoate (n-C18:0) in the periplasm. Phospholipase A1 (phosphatidylglycerol, n-C18:0) (periplasm), no gene assigned.